# Amino sugar and nucleotide sugar metabolism - Sneathiella marina
KEGG pathway snea00520
Organism: Sneathiella marina (Prokaryotes > Bacteria > Alphaproteobacteria > Sneathiella)
The steps and any description are KEGG's general ones. This genome's genes are matched to them by orthology.
Class: Metabolism > Glycan biosynthesis and metabolism

UDP-MurNAc biosynthesis, Fru-6P => UDP-MurNAc (module M00995, complete in this genome)
1. D-Fructose 6-phosphate => D-Glucosamine 6-phosphate. L-Glutamine + D-Fructose 6-phosphate <=> L-Glutamate + D-Glucosamine 6-phosphate (R00768, EC 2.6.1.16). Catalysed by glutamine---fructose-6-phosphate transaminase (isomerizing): glmS (NBZ79_09625).
2. D-Glucosamine 6-phosphate <=> alpha-D-Glucosamine 1-phosphate. alpha-D-Glucosamine 1-phosphate <=> D-Glucosamine 6-phosphate (R02060, EC 5.4.2.10). Catalysed by phosphoglucosamine mutase: glmM (NBZ79_06915).
3. alpha-D-Glucosamine 1-phosphate => N-Acetyl-alpha-D-glucosamine 1-phosphate. Acetyl-CoA + alpha-D-Glucosamine 1-phosphate <=> CoA + N-Acetyl-alpha-D-glucosamine 1-phosphate (R05332, EC 2.3.1.157). Catalysed by bifunctional UDP-N-acetylglucosamine pyrophosphorylase / glucosamine-1-phosphate N-acetyltransferase: glmU (NBZ79_09620).
4. N-Acetyl-alpha-D-glucosamine 1-phosphate => UDP-N-acetyl-alpha-D-glucosamine. UTP + N-Acetyl-alpha-D-glucosamine 1-phosphate <=> Diphosphate + UDP-N-acetyl-alpha-D-glucosamine (R00416, EC 2.7.7.23). Catalysed by bifunctional UDP-N-acetylglucosamine pyrophosphorylase / glucosamine-1-phosphate N-acetyltransferase: glmU.
5. UDP-N-acetyl-alpha-D-glucosamine => UDP-N-acetyl-3-(1-carboxyvinyl)-D-glucosamine. Phosphoenolpyruvate + UDP-N-acetyl-alpha-D-glucosamine <=> UDP-N-acetyl-3-(1-carboxyvinyl)-D-glucosamine + Orthophosphate (R00660, EC 2.5.1.7). Catalysed by UDP-N-acetylglucosamine 1-carboxyvinyltransferase: murA (NBZ79_03555).
6. UDP-N-acetyl-3-(1-carboxyvinyl)-D-glucosamine => UDP-N-acetylmuramate. UDP-N-acetylmuramate + NAD+ <=> UDP-N-acetyl-3-(1-carboxyvinyl)-D-glucosamine + NADH + H+ (R03191, EC 1.3.1.98). Catalysed by UDP-N-acetylmuramate dehydrogenase: murB (NBZ79_14605). Alternatively: UDP-N-acetylmuramate + NADP+ <=> UDP-N-acetyl-3-(1-carboxyvinyl)-D-glucosamine + NADPH + H+ (R03192, EC 1.3.1.98). Catalysed by UDP-N-acetylmuramate dehydrogenase: murB.

GDP-Man biosynthesis, Fru-6P => GDP-Man (module M01000, complete in this genome)
1. D-Fructose 6-phosphate <=> D-Mannose 6-phosphate. D-Mannose 6-phosphate <=> D-Fructose 6-phosphate (R00772, EC 5.3.1.8). Catalysed by mannose-1-phosphate guanylyltransferase / mannose-6-phosphate isomerase: NBZ79_19290.
2. D-Mannose 6-phosphate <=> D-Mannose 1-phosphate (R01818, EC 5.4.2.8). Catalysed by phosphomannomutase: NBZ79_13500.
3. D-Mannose 1-phosphate <=> GDP-mannose. GTP + D-Mannose 1-phosphate <=> Diphosphate + GDP-mannose (R00885, EC 2.7.7.13). Catalysed by mannose-1-phosphate guanylyltransferase: NBZ79_14095; mannose-1-phosphate guanylyltransferase / mannose-6-phosphate isomerase: NBZ79_19290.

UDP-GlcA/GalA biosynthesis, UDP-Glc => UDP-GlcA => UDP-GalA (module M00999, complete in this genome)
1. UDP-glucose => UDP-glucuronate. UDP-glucose + H2O + 2 NAD+ <=> UDP-glucuronate + 2 NADH + 2 H+ (R00286, EC 1.1.1.22). Catalysed by UDPglucose 6-dehydrogenase: NBZ79_13495.
2. UDP-glucuronate <=> UDP-D-galacturonate (R01385, EC 5.1.3.6). Catalysed by UDP-glucuronate 4-epimerase: NBZ79_07690.

UDP-MurNAc biosynthesis, anhMurNAc => UDP-MurNAc (module M00996, partly present)
1. 1,6-Anhydro-N-acetyl-beta-muramate => N-Acetylmuramic acid 6-phosphate. ATP + 1,6-Anhydro-N-acetyl-beta-muramate + H2O <=> ADP + N-Acetylmuramic acid 6-phosphate (R12755, EC 2.7.1.170). Catalysed by anhydro-N-acetylmuramic acid kinase: NBZ79_12345.
2. N-Acetylmuramic acid 6-phosphate => N-Acetylmuramate. Reaction R11785. No gene is listed for this step.
3. N-Acetylmuramate => N-Acetylmuramic acid alpha-1-phosphate. N-Acetylmuramate + ATP <=> N-Acetylmuramic acid alpha-1-phosphate + ADP (R11024, EC 2.7.1.221). Catalysed by N-acetylmuramate 1-kinase: NBZ79_19415.
4. N-Acetylmuramic acid alpha-1-phosphate => UDP-N-acetylmuramate. N-Acetylmuramic acid alpha-1-phosphate + UTP <=> UDP-N-acetylmuramate + Diphosphate (R11025, EC 2.7.7.99). Catalysed by N-acetyl-alpha-D-muramate 1-phosphate uridylyltransferase: NBZ79_19410.

Further reactions
- D-Glucose 1-phosphate <=> UDP-glucose. UTP + D-Glucose 1-phosphate <=> Diphosphate + UDP-glucose (R00289, EC 2.7.7.9). Catalysed by UTP--glucose-1-phosphate uridylyltransferase: galU (NBZ79_13490).
- UDP-glucose <=> UDP-alpha-D-galactose (R00291, EC 5.1.3.2). Catalysed by UDP-glucose 4-epimerase: NBZ79_07435.
- N-Acetyl-D-glucosamine 6-phosphate => D-Glucosamine 6-phosphate. N-Acetyl-D-glucosamine 6-phosphate + H2O <=> D-Glucosamine 6-phosphate + Acetate (R02059, EC 3.5.1.25). Catalysed by N-acetylglucosamine-6-phosphate deacetylase: nagA (NBZ79_09190).
- N-Acetyl-D-glucosamine => N-Acetyl-alpha-D-glucosamine 1-phosphate. N-Acetyl-D-glucosamine + ATP <=> N-Acetyl-alpha-D-glucosamine 1-phosphate + ADP (R08968, EC 2.7.1.162, 2.7.1.-). Catalysed by N-acetylmuramate 1-kinase: NBZ79_19415.
- D-Glucosamine => D-Glucosamine 6-phosphate. ATP + D-Glucosamine <=> ADP + D-Glucosamine 6-phosphate (R01961, EC 2.7.1.8). Catalysed by glucosamine kinase: NBZ79_09195.
- Chitobiose => N-Acetyl-D-glucosamine. Chitobiose + H2O <=> 2 N-Acetyl-D-glucosamine (R00022, EC 3.2.1.52). Catalysed by beta-N-acetylhexosaminidase: nagZ (NBZ79_11945).
- alpha-D-Glucose 6-phosphate <=> beta-D-Fructose 6-phosphate (R02740, EC 5.3.1.9). Catalysed by glucose-6-phosphate isomerase: pgi (NBZ79_17120).
- alpha-D-Glucose 6-phosphate <=> D-Fructose 6-phosphate (R13199, EC 5.3.1.9). Catalysed by glucose-6-phosphate isomerase: pgi.
- D-Glucose 1-phosphate <=> CDP-glucose. CTP + D-Glucose 1-phosphate <=> Diphosphate + CDP-glucose (R00956, EC 2.7.7.33). Catalysed by glucose-1-phosphate cytidylyltransferase: rfbF (NBZ79_14295).
- D-Glucose 1-phosphate => dTDP-glucose. dTTP + D-Glucose 1-phosphate <=> Diphosphate + dTDP-glucose (R02328, EC 2.7.7.24). Catalysed by glucose-1-phosphate thymidylyltransferase: rfbA (NBZ79_08255).
- UDP-glucose => UDP-6-sulfoquinovose. UDP-glucose + Sulfite <=> UDP-6-sulfoquinovose + H2O (R05775, EC 3.13.1.1). Catalysed by UDP-sulfoquinovose synthase: NBZ79_07425.
- D-Mannose => D-Mannose 6-phosphate. Protein N(pi)-phospho-L-histidine + D-Mannose <=> Protein histidine + D-Mannose 6-phosphate (R02630, EC 2.7.1.191). Catalysed by mannose PTS system EIIA component: NBZ79_19440.
- GDP-mannose => GDP-D-mannuronate. GDP-mannose + H2O + 2 NAD+ <=> GDP-D-mannuronate + 2 NADH + 2 H+ (R00880, EC 1.1.1.132). Catalysed by GDP-mannose 6-dehydrogenase: NBZ79_19285.

Modules complete in this genome
- UDP-GlcNAc biosynthesis, prokaryotes, Fru-6P => UDP-GlcNAc (M00909)
- UDP-MurNAc biosynthesis, Fru-6P => UDP-MurNAc (M00995)
- UDP-GlcA/GalA biosynthesis, UDP-Glc => UDP-GlcA => UDP-GalA (M00999)
- GDP-Man biosynthesis, Fru-6P => GDP-Man (M01000)
